Ribosome - Alicyclobacillus acidoterrestris
KEGG pathway aaco03010
Organism: Alicyclobacillus acidoterrestris (Prokaryotes > Bacteria > Bacilli > Alicyclobacillus)
Projected from a reference pathway through KEGG orthologs, so not all of it need apply to this organism.
Class: Genetic Information Processing > Translation

Genes
- rpsA (K1I37_11810): 30S ribosomal protein S1 [K02945]
- rpsB (K1I37_10210): 30S ribosomal protein S2 [K02967]
- rpsC (K1I37_01710): 30S ribosomal protein S3 [K02982]
- rpsD (K1I37_01815): 30S ribosomal protein S4 [K02986]
- rpsD (K1I37_11300): 30S ribosomal protein S4 [K02986]
- rpsE (K1I37_01765): 30S ribosomal protein S5 [K02988]
- rpsF (K1I37_20775): 30S ribosomal protein S6 [K02990]
- rpsG (K1I37_01660): 30S ribosomal protein S7 [K02992]
- rpsH (K1I37_01750): 30S ribosomal protein S8 [K02994]
- rpsI (K1I37_01840): 30S ribosomal protein S9 [K02996]
- rpsJ (K1I37_01675): 30S ribosomal protein S10 [K02946]
- rpsK (K1I37_01810): 30S ribosomal protein S11 [K02948]
- rpsL (K1I37_01655): 30S ribosomal protein S12 [K02950]
- rpsM (K1I37_01805): 30S ribosomal protein S13 [K02952]
- K1I37_01745: type Z 30S ribosomal protein S14 [K02954]
- rpsO (K1I37_10305): 30S ribosomal protein S15 [K02956]
- rpsP (K1I37_09525): 30S ribosomal protein S16 [K02959]
- rpsQ (K1I37_01725): 30S ribosomal protein S17 [K02961]
- rpsR (K1I37_20765): 30S ribosomal protein S18 [K02963]
- rpsS (K1I37_01700): 30S ribosomal protein S19 [K02965]
- rpsT (K1I37_14660): 30S ribosomal protein S20 [K02968]
- rpsU (K1I37_14580): 30S ribosomal protein S21 [K02970]
- rplA (K1I37_01620): 50S ribosomal protein L1 [K02863]
- rplB (K1I37_01695): 50S ribosomal protein L2 [K02886]
- rplC (K1I37_01680): 50S ribosomal protein L3 [K02906]
- rplD (K1I37_01685): 50S ribosomal protein L4 [K02926]
- rplE (K1I37_01740): 50S ribosomal protein L5 [K02931]
- rplF (K1I37_01755): 50S ribosomal protein L6 [K02933]
- rplL (K1I37_01630): 50S ribosomal protein L7/L12 [K02935]
- rplI (K1I37_20750): 50S ribosomal protein L9 [K02939]
- rplJ (K1I37_01625): 50S ribosomal protein L10 [K02864]
- rplK (K1I37_01615): 50S ribosomal protein L11 [K02867]
- rplM (K1I37_01835): 50S ribosomal protein L13 [K02871]
- rplN (K1I37_01730): 50S ribosomal protein L14 [K02874]
- rplO (K1I37_01775): 50S ribosomal protein L15 [K02876]
- rplP (K1I37_01715): 50S ribosomal protein L16 [K02878]
- rplQ (K1I37_01825): 50S ribosomal protein L17 [K02879]
- rplR (K1I37_01760): 50S ribosomal protein L18 [K02881]
- rplS (K1I37_09860): 50S ribosomal protein L19 [K02884]
- rplT (K1I37_16400): 50S ribosomal protein L20 [K02887]
- rplU (K1I37_12440): 50S ribosomal protein L21 [K02888]
- rplV (K1I37_01705): 50S ribosomal protein L22 [K02890]
- rplW (K1I37_01690): 50S ribosomal protein L23 [K02892]
- rplX (K1I37_01735): 50S ribosomal protein L24 [K02895]
- rpmA (K1I37_12430): 50S ribosomal protein L27 [K02899]
- rpmB (K1I37_09380): 50S ribosomal protein L28 [K02902]
- rpmC (K1I37_01720): 50S ribosomal protein L29 [K02904]
- rpmD (K1I37_01770): 50S ribosomal protein L30 [K02907]
- rpmE (K1I37_02760): 50S ribosomal protein L31 [K02909]
- rpmF (K1I37_09465): 50S ribosomal protein L32 [K02911]
- rpmG (K1I37_01600): 50S ribosomal protein L33 [K02913]
- rpmH (K1I37_20870): 50S ribosomal protein L34 [K02914]
- rpmI (K1I37_16405): 50S ribosomal protein L35 [K02916]
- rpmJ (K1I37_01800): 50S ribosomal protein L36 [K02919]
- K1I37_01650: ribosomal L7Ae/L30e/S12e/Gadd45 family protein [K07590]
- K1I37_19715: 16S ribosomal RNA [K01977]
- K1I37_04160: 23S ribosomal RNA [K01980]
- rrf (K1I37_01510): 5S ribosomal RNA [K01985]
- rrf (K1I37_00050): 5S ribosomal RNA [K01985]
